One subsystem of EMBL GEMs Scytonema hofmanni UTEX 2349, a genome-scale metabolic model of Scytonema hofmanni UTEX 2349: 5 reactions and 2 genes.
The model file names no subsystems; reactions are grouped by the subsystem or pathway that their identifiers have in BiGG, VMH, KEGG or MetaCyc, so a group may be only a fragment of its pathway.

reaction | equation | compartment | EC | gene rule | PMID
Dehydroshikimate dehydratase | 3-Dehydroshikimate => H2O + 3,4-Dihydroxybenzoate | cytosol | 4.2.1.118 | - | -
Protocatechuate 3 4 dioxygenase | O2 + 3,4-Dihydroxybenzoate => 2 H+ + Cis,cis-Butadiene-1,2,4-tricarboxylate | cytosol | 1.13.11.3 | - | -
MUCCY kt | H+ + Cis,cis-Butadiene-1,2,4-tricarboxylate => 4-Carboxymuconolactone | cytosol | 5.5.1.2 | - | -
4CMLCL kt | H+ + 4-Carboxymuconolactone => CO2 + 5-Oxo-4,5-dihydrofuran-2-acetate | cytosol | 4.1.1.44 | - | -
3-oxoadipate enol-lactone hydrolase | H2O + 5-Oxo-4,5-dihydrofuran-2-acetate => H+ + 3-Oxoadipate | cytosol | 3.1.1.24 | WP_029632954.1 or WP_029634145.1 | -

Genes: WP_029632954.1, WP_029634145.1

Subsystem: Aromatic Compounds Degradation, B Ketoadipate pathway